External stimuli response > salinity > SOS (Salt Overly Sensitive) signalling pathway > SOS3-SOS2 signalling > calcium-dependent SOS2 activator (SOS3)
Schrenkiella parvula, MapMan bin assignment (PLAZA 5.0)

Identifier: 26.6.1.1.1
Parent bin: External stimuli response > salinity > SOS (Salt Overly Sensitive) signalling pathway > SOS3-SOS2 signalling

Genes assigned to this bin (1):
- Sp2g23100
